Dimethylallyl diphosphate biosynthesis in Longimicrobium terrae

Class: Isoprenoid biosynthesis. Proteins placed by automatic annotation (unreviewed entries).

Other members. Genes: HNQ61_002289 (A0A841GY51)
